# Mucin type O-glycan biosynthesis - Apis mellifera (honey bee)
KEGG pathway ame00512
Organism: Apis mellifera (honey bee) (Eukaryotes > Animals > Insects > Hymenoptera)
Genes are placed on KEGG's reference pathway by orthology. The organism may not use every step.
Class: Metabolism > Glycan biosynthesis and metabolism

## Reactions
- [Protein]-L-serine + UDP-N-acetyl-D-galactosamine => Tn antigen. UDP-N-acetyl-D-galactosamine + [Protein]-L-serine <=> UDP + Tn antigen (R05907, EC 2.4.1.41). Catalysed by polypeptide N-acetylgalactosaminyltransferase: Pgant9 (410470), Pgant7 (411799), Pgant5 (413987), Pgant2 (411054), Pgant35A (552496), 100578215, 410938.
- Tn antigen => Thomsen-Friedenreich antigen. UDP-D-galactose + Tn antigen <=> UDP + Thomsen-Friedenreich antigen (R05908, EC 2.4.1.122). Catalysed by glycoprotein-N-acetylgalactosamine 3-beta-galactosyltransferase: C1GalTA (409263), 100577546.
